Menaquinone biosynthesis in Heliomicrobium undosum

Class: Quinol/quinone metabolism. Proteins placed by automatic annotation (unreviewed entries).

Sub-pathway: menaquinol from 1,4-dihydroxy-2-naphthoate
Step 2 of 2: demethylmenaquinone methyltransferase (EC 2.1.1.163). Genes: menG (GTO91_00080, A0A845L5A4)
  a 2-demethylmenaquinol + S-adenosyl-L-methionine = a menaquinol + S-adenosyl-L-homocysteine + H(+) [RHEA:42640]

Not placed at a step:
Member: aminodeoxyfutalosine synthase (EC 2.5.1.120). Genes: mqnE (GTO91_00065, A0A845L2Y6)
  3-[(1-carboxyvinyl)-oxy]benzoate + S-adenosyl-L-methionine + H2O = 6-amino-6-deoxyfutalosine + hydrogencarbonate + L-methionine + H(+) [RHEA:33075]
Member: cyclic dehypoxanthinyl futalosine synthase (EC 1.21.98.1). Genes: mqnC (GTO91_00055, A0A845KYN1)
  dehypoxanthine futalosine + S-adenosyl-L-methionine = cyclic dehypoxanthinylfutalosinate + 5'-deoxyadenosine + L-methionine + H(+) [RHEA:33083]
Member: chorismate dehydratase (EC 4.2.1.151). Genes: mqnA (GTO91_00060, A0A845KX97)
  chorismate = 3-[(1-carboxyvinyl)-oxy]benzoate + H2O [RHEA:40051]
